One subsystem of KBase model GCF_001420995.1, a genome-scale metabolic model of Pseudonocardia sp. EC080619-01: 10 reactions and 10 genes.
The model file names no subsystems; reactions are grouped by the subsystem or pathway that their identifiers have in BiGG, VMH, KEGG or MetaCyc, so a group may be only a fragment of its pathway.

reaction | equation | compartment | EC | gene rule | PMID
maltose glucohydrolase | H2O + Maltose → 2 D-Glucose | cytosol | 3.2.1.20 | AD017_RS07540 | -
alpha,alpha-Trehalose:orthophosphate beta-D-glucosyltransferase | Phosphate + TRHL ⇌ D-Glucose + beta-D-Glucose 1-phosphate | cytosol | 2.4.1.64 | AD017_RS27865 | -
Maltose:phosphate 1-beta-D-glucosyltransferase | Phosphate + Maltose ⇌ D-Glucose + beta-D-Glucose 1-phosphate | cytosol | 2.4.1.8 | AD017_RS27865 | -
beta-D-Glucose 1-phosphate 1,6-phosphomutase | beta-D-Glucose 1-phosphate ⇌ beta-D-Glucose 6-phosphate | cytosol | 5.4.2.6 | AD017_RS27870 | -
Maltose alpha-D-glucosylmutase | Maltose ⇌ TRHL | cytosol | 5.4.99.16 | AD017_RS19020 | -
ATP:alpha-D-glucose-1-phosphate adenylyltransferase | ATP + Glucose-1-phosphate ⇌ PPi + ADPglucose | cytosol | 2.7.7.27 | AD017_RS09060 | -
cellobiose glucohydrolase | H2O + CELB → 2 beta-D-Glucose | cytosol | 3.2.1.21 | AD017_RS21815 | -
Trehalose-6-phosphate phosphohydrolase | H2O + Trehalose 6-phosphate → Phosphate + TRHL | cytosol | 3.1.3.12 | AD017_RS15125 | -
CTP:alpha-D-glucose-1-phosphate cytidylyltransferase | CTP + Glucose-1-phosphate ⇌ PPi + CDP-glucose | cytosol | 2.7.7.33 | AD017_RS09730 and AD017_RS19645 and AD017_RS19640 | -
cellobiose glucohydrolase | H2O + CELB → 2 D-Glucose | cytosol | 3.2.1.21, 3.2.1.74 | AD017_RS21815 | -

Genes: AD017_RS07540, AD017_RS19020, AD017_RS09060, AD017_RS27865, AD017_RS21815, AD017_RS15125, AD017_RS27870, AD017_RS09730, AD017_RS19645, AD017_RS19640

Subsystem: Starch and sucrose metabolism